# Coenzyme metabolism > prenylquinone biosynthesis > plastoquinone biosynthesis > homogentisate solanesyltransferase (HST)

Organism: Secale cereale
Source: MapMan bin assignment (PLAZA 5.0)

Genes assigned to this bin (1):
- GWHGASIY004588

Identifier: 7.8.4.1
Parent bin: Coenzyme metabolism > prenylquinone biosynthesis > plastoquinone biosynthesis
